External stimuli response > virus > virus infection > resistance factor (BTR1)
Amborella trichopoda, MapMan bin assignment (PLAZA 5.0)

Identifier: 26.11.3.2
Parent bin: External stimuli response > virus > virus infection

Genes assigned to this bin (2):
- ATR0043G036
- ATR0043G023
